Organism: Pseudotsuga menziesii
Source: PlantRegMap
Method: promoter scan with the factor's binding motif, no further support

Genes with the motif in their promoter (1944):
PSME_00003734, PSME_00053225, PSME_00007366, PSME_00005240, PSME_00048718, PSME_00051369, PSME_00046697, PSME_00053030, PSME_00053242, PSME_00024305, PSME_00041446, PSME_00055464, PSME_00053816, PSME_00016579, PSME_00006490, PSME_00050296, PSME_00052064, PSME_00015181, PSME_00003881, PSME_00000082, PSME_00006878, PSME_00046312, PSME_00016978, PSME_00000744, PSME_00027476,
PSME_00045942, PSME_00031479, PSME_00042408, PSME_00039208, PSME_00037630, PSME_00028358, PSME_00010295, PSME_00035103, PSME_00035903, PSME_00056005, PSME_00020082, PSME_00010606, PSME_00012281, PSME_00039548, PSME_00005461, PSME_00004215, PSME_00013952, PSME_00016097, PSME_00000960, PSME_00007846, PSME_00048106, PSME_00030012, PSME_00041819, PSME_00019780, PSME_00031108,
PSME_00030110, PSME_00008778, PSME_00025893, PSME_00005403, PSME_00053193, PSME_00041548, PSME_00001052, PSME_00032115, PSME_00014702, PSME_00041857, PSME_00025749, PSME_00037817, PSME_00005732, PSME_00022861, PSME_00042174, PSME_00006915, PSME_00054904, PSME_00038634, PSME_00033669, PSME_00023936, PSME_00001636, PSME_00035902, PSME_00002349, PSME_00047595, PSME_00036564,
PSME_00038512, PSME_00001131, PSME_00028353, PSME_00053263, PSME_00040589, PSME_00034122, PSME_00018245, PSME_00017824, PSME_00013739, PSME_00021339, PSME_00051833, PSME_00045990, PSME_00017042, PSME_00008281, PSME_00044790, PSME_00032365, PSME_00054149, PSME_00023588, PSME_00002059, PSME_00025151, PSME_00055419, PSME_00049266, PSME_00033487, PSME_00031929, PSME_00033226,
PSME_00000249, PSME_00039454, PSME_00054630, PSME_00038884, PSME_00033938, PSME_00044764, PSME_00003802, PSME_00051170, PSME_00053731, PSME_00030822, PSME_00005544, PSME_00020952, PSME_00001442, PSME_00051667, PSME_00008606, PSME_00051074, PSME_00031065, PSME_00001328, PSME_00030055, PSME_00024050, PSME_00024205, PSME_00010926, PSME_00052927, PSME_00042631, PSME_00006791,
PSME_00029302, PSME_00038262, PSME_00022156, PSME_00003150, PSME_00056330, PSME_00000876, PSME_00050376, PSME_00048930, PSME_00043939, PSME_00037029, PSME_00051752, PSME_00017600, PSME_00048693, PSME_00002334, PSME_00011289, PSME_00046357, PSME_00045409, PSME_00040659, PSME_00034437, PSME_00016859, PSME_00020641, PSME_00013671, PSME_00032898, PSME_00014045, PSME_00040898,
PSME_00049750, PSME_00042233, PSME_00039771, PSME_00004306, PSME_00048074, PSME_00046762, PSME_00000388, PSME_00025295, PSME_00007285, PSME_00053366, PSME_00033068, PSME_00056381, PSME_00048672, PSME_00006399, PSME_00052825, PSME_00017871, PSME_00039526, PSME_00010795, PSME_00048589, PSME_00002882, PSME_00004249, PSME_00015846, PSME_00032168, PSME_00017615, PSME_00014543,
PSME_00024225, PSME_00015665, PSME_00004883, PSME_00021394, PSME_00006652, PSME_00007060, PSME_00053461, PSME_00001292, PSME_00035263, PSME_00028304, PSME_00021818, PSME_00007796, PSME_00034578, PSME_00051050, PSME_00053784, PSME_00020947, PSME_00015235, PSME_00038359, PSME_00009955, PSME_00049789, PSME_00023763, PSME_00049254, PSME_00000380, PSME_00018159, PSME_00047441,
PSME_00021188, PSME_00024350, PSME_00046651, PSME_00027432, PSME_00005574, PSME_00028940, PSME_00056628, PSME_00035373, PSME_00049603, PSME_00038039, PSME_00008971, PSME_00046876, PSME_00007241, PSME_00038975, PSME_00027655, PSME_00016537, PSME_00046388, PSME_00031942, PSME_00056177, PSME_00043687, PSME_00051228, PSME_00037407, PSME_00004899, PSME_00050089, PSME_00003425,
PSME_00035861, PSME_00017994, PSME_00057185, PSME_00036322, PSME_00036682, PSME_00027445, PSME_00003063, PSME_00050727, PSME_00003675, PSME_00024720, PSME_00026676, PSME_00026666, PSME_00008323, PSME_00002327, PSME_00009773, PSME_00006850, PSME_00014989, PSME_00021819, PSME_00032915, PSME_00002306, PSME_00014419, PSME_00028374, PSME_00042134, PSME_00050407, PSME_00026978,
PSME_00001568, PSME_00029399, PSME_00019068, PSME_00040071, PSME_00017776, PSME_00012209, PSME_00035355, PSME_00032607, PSME_00029212, PSME_00004776, PSME_00021515, PSME_00036169, PSME_00050793, PSME_00008148, PSME_00054879, PSME_00002681, PSME_00030875, PSME_00027720, PSME_00049235, PSME_00053939, PSME_00037949, PSME_00012533, PSME_00047523, PSME_00027897, PSME_00032687,
PSME_00016583, PSME_00042222, PSME_00047787, PSME_00036515, PSME_00022309, PSME_00050424, PSME_00038677, PSME_00016094, PSME_00006933, PSME_00014592, PSME_00029989, PSME_00019427, PSME_00032249, PSME_00016252, PSME_00010976, PSME_00013604, PSME_00048542, PSME_00024425, PSME_00014593, PSME_00010118, PSME_00013809, PSME_00054782, PSME_00032113, PSME_00043429, PSME_00008307,
PSME_00042375, PSME_00057184, PSME_00006737, PSME_00043386, PSME_00033028, PSME_00008298, PSME_00027672, PSME_00052126, PSME_00048309, PSME_00038448, PSME_00016710, PSME_00002538, PSME_00022345, PSME_00056962, PSME_00032297, PSME_00008129, PSME_00018006, PSME_00028974, PSME_00033843, PSME_00018811, PSME_00007850, PSME_00037977, PSME_00016602, PSME_00012155, PSME_00038285,
PSME_00044166, PSME_00048016, PSME_00026149, PSME_00054654, PSME_00034395, PSME_00007599, PSME_00046896, PSME_00024795, PSME_00032461, PSME_00049978, PSME_00027169, PSME_00030234, PSME_00003274, PSME_00022798, PSME_00043254, PSME_00018052, PSME_00042576, PSME_00047727, PSME_00010463, PSME_00017264, PSME_00008877, PSME_00006899, PSME_00043070, PSME_00021295, PSME_00012791,
PSME_00048585, PSME_00004399, PSME_00003423, PSME_00055459, PSME_00029988, PSME_00010198, PSME_00035121, PSME_00044640, PSME_00026747, PSME_00013254, PSME_00020565, PSME_00030275, PSME_00009973, PSME_00052185, PSME_00031240, PSME_00055411, PSME_00056590, PSME_00007847, PSME_00052213, PSME_00028766, PSME_00043240, PSME_00053943, PSME_00056858, PSME_00005538, PSME_00033486,
PSME_00055887, PSME_00023134, PSME_00020521, PSME_00032279, PSME_00023187, PSME_00018104, PSME_00002524, PSME_00041775, PSME_00005472, PSME_00011057, PSME_00023369, PSME_00054953, PSME_00046310, PSME_00005203, PSME_00045352, PSME_00031954, PSME_00056932, PSME_00055015, PSME_00036941, PSME_00016192, PSME_00018566, PSME_00003678, PSME_00012335, PSME_00001929, PSME_00028893,
PSME_00049698, PSME_00043800, PSME_00004673, PSME_00019065, PSME_00040736, PSME_00011619, PSME_00039784, PSME_00034945, PSME_00027802, PSME_00000863, PSME_00005720, PSME_00023373, PSME_00019143, PSME_00009326, PSME_00056024, PSME_00018207, PSME_00043809, PSME_00056602, PSME_00044915, PSME_00028105, PSME_00001174, PSME_00034924, PSME_00050203, PSME_00001677, PSME_00037411,
PSME_00022730, PSME_00025815, PSME_00029350, PSME_00024073, PSME_00047009, PSME_00039498, PSME_00055169, PSME_00050514, PSME_00035689, PSME_00023624, PSME_00014772, PSME_00055699, PSME_00023627, PSME_00011871, PSME_00038243, PSME_00042641, PSME_00002287, PSME_00051073, PSME_00047106, PSME_00043846, PSME_00049746, PSME_00007908, PSME_00031068, PSME_00002573, PSME_00010649,
PSME_00023810, PSME_00042703, PSME_00023528, PSME_00008548, PSME_00007066, PSME_00055277, PSME_00051484, PSME_00007101, PSME_00030031, PSME_00029689, PSME_00049082, PSME_00010714, PSME_00050540, PSME_00024369, PSME_00055487, PSME_00005381, PSME_00020310, PSME_00023694, PSME_00006870, PSME_00054650, PSME_00012227, PSME_00050837, PSME_00047309, PSME_00005617, PSME_00030889,
PSME_00041786, PSME_00035482, PSME_00027536, PSME_00045258, PSME_00017170, PSME_00012788, PSME_00044426, PSME_00010389, PSME_00019893, PSME_00037819, PSME_00005455, PSME_00039901, PSME_00018835, PSME_00005255, PSME_00005739, PSME_00057181, PSME_00013674, PSME_00043584, PSME_00033638, PSME_00042798, PSME_00017261, PSME_00041383, PSME_00046675, PSME_00037435, PSME_00010938,
PSME_00039538, PSME_00044935, PSME_00030151, PSME_00035146, PSME_00036770, PSME_00013719, PSME_00008335, PSME_00017446, PSME_00045894, PSME_00030259, PSME_00014904, PSME_00045755, PSME_00008470, PSME_00053014, PSME_00052375, PSME_00032034, PSME_00002373, PSME_00027077, PSME_00056486, PSME_00011082, PSME_00056315, PSME_00005644, PSME_00036473, PSME_00055157, PSME_00057259,
PSME_00041208, PSME_00056522, PSME_00056435, PSME_00010380, PSME_00035217, PSME_00049130, PSME_00014155, PSME_00013902, PSME_00014617, PSME_00023701, PSME_00003603, PSME_00006838, PSME_00012047, PSME_00019774, PSME_00037174, PSME_00015715, PSME_00047816, PSME_00029833, PSME_00011913, PSME_00032153, PSME_00006078, PSME_00024074, PSME_00028723, PSME_00025872, PSME_00052106,
PSME_00056244, PSME_00053946, PSME_00025455, PSME_00021290, PSME_00016036, PSME_00024359, PSME_00029018, PSME_00005635, PSME_00026620, PSME_00021896, PSME_00008019, PSME_00016165, PSME_00026928, PSME_00016099, PSME_00009901, PSME_00046582, PSME_00018894, PSME_00004183, PSME_00028392, PSME_00010853, PSME_00042412, PSME_00029214, PSME_00051671, PSME_00023993, PSME_00043960,
PSME_00009912, PSME_00003980, PSME_00035510, PSME_00007074, PSME_00054998, PSME_00028944, PSME_00054774, PSME_00042021, PSME_00057023, PSME_00043145, PSME_00022358, PSME_00026494, PSME_00011826, PSME_00028371, PSME_00017606, PSME_00016074, PSME_00040259, PSME_00044349, PSME_00053436, PSME_00055785, PSME_00026633, PSME_00041014, PSME_00048054, PSME_00049031, PSME_00023166,
PSME_00029077, PSME_00052314, PSME_00032035, PSME_00013216, PSME_00033202, PSME_00053321, PSME_00000108, PSME_00045671, PSME_00019698, PSME_00041787, PSME_00035484, PSME_00002820, PSME_00017951, PSME_00029849, PSME_00020573, PSME_00005719, PSME_00007381, PSME_00041145, PSME_00030826, PSME_00008430, PSME_00027022, PSME_00051481, PSME_00044224, PSME_00030249, PSME_00054354,
PSME_00047579, PSME_00009597, PSME_00050777, PSME_00051751, PSME_00055886, PSME_00007107, PSME_00004525, PSME_00002240, PSME_00016110, PSME_00049835, PSME_00056219, PSME_00018126, PSME_00011164, PSME_00051530, PSME_00034055, PSME_00045911, PSME_00035649, PSME_00030534, PSME_00015569, PSME_00024380, PSME_00011482, PSME_00043534, PSME_00049527, PSME_00054447, PSME_00023029,
PSME_00029699, PSME_00001579, PSME_00011702, PSME_00043438, PSME_00013697, PSME_00024103, PSME_00000026, PSME_00050617, PSME_00027930, PSME_00032909, PSME_00046900, PSME_00025766, PSME_00053490, PSME_00040546, PSME_00045384, PSME_00036376, PSME_00017081, PSME_00053330, PSME_00009218, PSME_00031633, PSME_00019126, PSME_00050341, PSME_00008547, PSME_00010212, PSME_00008412,
PSME_00038754, PSME_00053173, PSME_00004793, PSME_00027775, PSME_00044457, PSME_00003006, PSME_00002625, PSME_00015103, PSME_00007812, PSME_00014960, PSME_00048638, PSME_00049107, PSME_00046484, PSME_00045892, PSME_00002510, PSME_00030436, PSME_00010404, PSME_00023693, PSME_00039467, PSME_00040024, PSME_00023289, PSME_00039441, PSME_00014639, PSME_00007427, PSME_00054012,
PSME_00052081, PSME_00049972, PSME_00000081, PSME_00025306, PSME_00017670, PSME_00014129, PSME_00013567, PSME_00021513, PSME_00030804, PSME_00006755, PSME_00038456, PSME_00011951, PSME_00046239, PSME_00034315, PSME_00028066, PSME_00032244, PSME_00031101, PSME_00019439, PSME_00023916, PSME_00041132, PSME_00027005, PSME_00040415, PSME_00030509, PSME_00026651, PSME_00014019,
PSME_00056823, PSME_00010975, PSME_00005256, PSME_00049513, PSME_00020831, PSME_00049050, PSME_00035911, PSME_00024719, PSME_00037418, PSME_00055073, PSME_00031956, PSME_00035629, PSME_00015561, PSME_00010713, PSME_00028278, PSME_00040049, PSME_00000378, PSME_00040554, PSME_00033563, PSME_00051370, PSME_00056544, PSME_00011522, PSME_00036323, PSME_00007757, PSME_00045730,
PSME_00003715, PSME_00032824, PSME_00027160, PSME_00055948, PSME_00032965, PSME_00013685, PSME_00000374, PSME_00037223, PSME_00034498, PSME_00007611, PSME_00054913, PSME_00000795, PSME_00011153, PSME_00019344, PSME_00054690, PSME_00017131, PSME_00045874, PSME_00039751, PSME_00031481, PSME_00000158, PSME_00056153, PSME_00039272, PSME_00027475, PSME_00023836, PSME_00005006,
PSME_00048923, PSME_00028050, PSME_00043414, PSME_00011624, PSME_00041951, PSME_00054874, PSME_00041800, PSME_00037375, PSME_00052353, PSME_00008698, PSME_00010148, PSME_00026442, PSME_00012276, PSME_00007968, PSME_00051191, PSME_00003070, PSME_00038481, PSME_00003781, PSME_00047166, PSME_00047678, PSME_00006620, PSME_00001419, PSME_00054098, PSME_00001588, PSME_00000035,
PSME_00011191, PSME_00039322, PSME_00045744, PSME_00037959, PSME_00016079, PSME_00007473, PSME_00037843, PSME_00024308, PSME_00018916, PSME_00044601, PSME_00053347, PSME_00047304, PSME_00039022, PSME_00025892, PSME_00050462, PSME_00003627, PSME_00034123, PSME_00053245, PSME_00049500, PSME_00030669, PSME_00014180, PSME_00036280, PSME_00017280, PSME_00018643, PSME_00047209,
PSME_00047892, PSME_00053015, PSME_00009953, PSME_00012299, PSME_00024797, PSME_00001026, PSME_00023549, PSME_00013749, PSME_00055957, PSME_00050643, PSME_00015340, PSME_00050562, PSME_00004643, PSME_00048884, PSME_00052973, PSME_00033977, PSME_00037129, PSME_00047132, PSME_00004563, PSME_00037684, PSME_00044701, PSME_00014793, PSME_00047159, PSME_00039737, PSME_00047590,
PSME_00048166, PSME_00017837, PSME_00053941, PSME_00004301, PSME_00044294, PSME_00020476, PSME_00051566, PSME_00031062, PSME_00040526, PSME_00047136, PSME_00008897, PSME_00052658, PSME_00016077, PSME_00023104, PSME_00023875, PSME_00036215, PSME_00040412, PSME_00051010, PSME_00008695, PSME_00044025, PSME_00032351, PSME_00025093, PSME_00043246, PSME_00017377, PSME_00054425,
PSME_00000962, PSME_00003033, PSME_00014170, PSME_00051664, PSME_00043818, PSME_00020018, PSME_00009988, PSME_00032488, PSME_00051582, PSME_00056568, PSME_00013060, PSME_00053669, PSME_00011513, PSME_00008891, PSME_00053752, PSME_00054958, PSME_00046524, PSME_00024391, PSME_00044742, PSME_00003149, PSME_00029252, PSME_00038185, PSME_00025595, PSME_00053043, PSME_00004749,
PSME_00000680, PSME_00039517, PSME_00006466, PSME_00033791, PSME_00028075, PSME_00039255, PSME_00037004, PSME_00025366, PSME_00006694, PSME_00049035, PSME_00046456, PSME_00054457, PSME_00054240, PSME_00046750, PSME_00045369, PSME_00043148, PSME_00031238, PSME_00005973, PSME_00002629, PSME_00016231, PSME_00012936, PSME_00006832, PSME_00004732, PSME_00001694, PSME_00007503,
PSME_00025646, PSME_00046511, PSME_00047284, PSME_00051838, PSME_00033890, PSME_00000745, PSME_00003438, PSME_00004455, PSME_00056978, PSME_00053327, PSME_00051145, PSME_00047269, PSME_00032832, PSME_00014554, PSME_00029184, PSME_00001513, PSME_00048729, PSME_00055689, PSME_00028531, PSME_00014994, PSME_00044026, PSME_00007119, PSME_00013646, PSME_00002332, PSME_00016797,
PSME_00013054, PSME_00050767, PSME_00015460, PSME_00001477, PSME_00008388, PSME_00044299, PSME_00040933, PSME_00015153, PSME_00036479, PSME_00054669, PSME_00033066, PSME_00021128, PSME_00050595, PSME_00039290, PSME_00033205, PSME_00004957, PSME_00051454, PSME_00051373, PSME_00047866, PSME_00053047, PSME_00010195, PSME_00043217, PSME_00012685, PSME_00007653, PSME_00006388,
PSME_00051686, PSME_00040944, PSME_00003842, PSME_00051215, PSME_00050930, PSME_00013337, PSME_00056173, PSME_00047882, PSME_00014434, PSME_00048275, PSME_00009549, PSME_00008848, PSME_00041625, PSME_00009124, PSME_00057140, PSME_00031219, PSME_00016872, PSME_00043127, PSME_00025841, PSME_00053243, PSME_00010422, PSME_00050396, PSME_00002731, PSME_00004832, PSME_00012279,
PSME_00020775, PSME_00054870, PSME_00040663, PSME_00003205, PSME_00001960, PSME_00045639, PSME_00043671, PSME_00029743, PSME_00012912, PSME_00031712, PSME_00036115, PSME_00000159, PSME_00002196, PSME_00005114, PSME_00049794, PSME_00038513, PSME_00011085, PSME_00053539, PSME_00028832, PSME_00028622, PSME_00023691, PSME_00026238, PSME_00004379, PSME_00024196, PSME_00021688,
PSME_00010107, PSME_00034070, PSME_00001879, PSME_00037007, PSME_00012254, PSME_00009283, PSME_00038325, PSME_00002151, PSME_00016836, PSME_00045857, PSME_00019924, PSME_00038419, PSME_00010020, PSME_00048049, PSME_00018546, PSME_00016998, PSME_00051175, PSME_00019341, PSME_00048407, PSME_00057067, PSME_00055576, PSME_00009846, PSME_00020051, PSME_00023506, PSME_00006273,
PSME_00051688, PSME_00030330, PSME_00039587, PSME_00020043, PSME_00031078, PSME_00017687, PSME_00037662, PSME_00014884, PSME_00033759, PSME_00051973, PSME_00043697, PSME_00055614, PSME_00027933, PSME_00020201, PSME_00042530, PSME_00056599, PSME_00003259, PSME_00008166, PSME_00044913, PSME_00016390, PSME_00007506, PSME_00056827, PSME_00052006, PSME_00037883, PSME_00050676,
PSME_00018686, PSME_00000196, PSME_00025685, PSME_00031687, PSME_00011976, PSME_00039159, PSME_00039698, PSME_00052718, PSME_00035694, PSME_00007207, PSME_00040543, PSME_00051906, PSME_00002718, PSME_00036915, PSME_00039633, PSME_00043533, PSME_00041480, PSME_00022925, PSME_00054028, PSME_00004877, PSME_00034972, PSME_00031346, PSME_00040761, PSME_00028323, PSME_00043636,
PSME_00013463, PSME_00009044, PSME_00011610, PSME_00020844, PSME_00010378, PSME_00008831, PSME_00045341, PSME_00027855, PSME_00034654, PSME_00053169, PSME_00044645, PSME_00007228, PSME_00005952, PSME_00018144, PSME_00057223, PSME_00041788, PSME_00033618, PSME_00032010, PSME_00031849, PSME_00030801, PSME_00044235, PSME_00035901, PSME_00009683, PSME_00050794, PSME_00039487,
PSME_00020345, PSME_00048230, PSME_00035532, PSME_00030248, PSME_00006900, PSME_00023970, PSME_00032762, PSME_00022126, PSME_00015237, PSME_00047791, PSME_00054078, PSME_00046625, PSME_00041735, PSME_00053390, PSME_00032436, PSME_00045597, PSME_00008125, PSME_00011005, PSME_00043557, PSME_00011377, PSME_00033583, PSME_00009825, PSME_00057262, PSME_00055856, PSME_00026012,
PSME_00012011, PSME_00022441, PSME_00021803, PSME_00002638, PSME_00019883, PSME_00012180, PSME_00021746, PSME_00005108, PSME_00039670, PSME_00041377, PSME_00042754, PSME_00012481, PSME_00039623, PSME_00002626, PSME_00053655, PSME_00008763, PSME_00007896, PSME_00037860, PSME_00037746, PSME_00022409, PSME_00037126, PSME_00012225, PSME_00009228, PSME_00020407, PSME_00054486,
PSME_00022478, PSME_00040733, PSME_00008739, PSME_00035846, PSME_00014509, PSME_00004902, PSME_00055601, PSME_00056215, PSME_00046008, PSME_00028532, PSME_00034387, PSME_00014295, PSME_00018138, PSME_00046311, PSME_00015459, PSME_00031362, PSME_00032251, PSME_00016000, PSME_00055354, PSME_00045319, PSME_00048345, PSME_00043827, PSME_00046615, PSME_00038175, PSME_00041316,
PSME_00049029, PSME_00003650, PSME_00003972, PSME_00034103, PSME_00008703, PSME_00037912, PSME_00032444, PSME_00042506, PSME_00047446, PSME_00027316, PSME_00002081, PSME_00043539, PSME_00002307, PSME_00040189, PSME_00023007, PSME_00004095, PSME_00050849, PSME_00046664, PSME_00028511, PSME_00002879, PSME_00003308, PSME_00011507, PSME_00046601, PSME_00048303, PSME_00056341,
PSME_00048140, PSME_00034277, PSME_00022094, PSME_00048335, PSME_00004891, PSME_00009522, PSME_00038237, PSME_00028078, PSME_00039099, PSME_00002265, PSME_00000395, PSME_00049700, PSME_00046665, PSME_00037491, PSME_00005619, PSME_00013270, PSME_00019878, PSME_00007680, PSME_00041192, PSME_00043828, PSME_00038212, PSME_00053714, PSME_00041240, PSME_00047639, PSME_00056388,
PSME_00038242, PSME_00011010, PSME_00054895, PSME_00009931, PSME_00002715, PSME_00048571, PSME_00006230, PSME_00033989, PSME_00044631, PSME_00054841, PSME_00012231, PSME_00014181, PSME_00017078, PSME_00016220, PSME_00050267, PSME_00028409, PSME_00019061, PSME_00019322, PSME_00044788, PSME_00037269, PSME_00027625, PSME_00047017, PSME_00021678, PSME_00030745, PSME_00011430,
PSME_00011603, PSME_00005218, PSME_00026081, PSME_00051308, PSME_00054742, PSME_00048154, PSME_00046641, PSME_00015588, PSME_00052356, PSME_00010477, PSME_00002976, PSME_00001351, PSME_00037961, PSME_00026323, PSME_00002201, PSME_00045356, PSME_00009803, PSME_00048029, PSME_00030888, PSME_00046446, PSME_00043535, PSME_00052116, PSME_00056338, PSME_00017599, PSME_00011736,
PSME_00041102, PSME_00011293, PSME_00049425, PSME_00018782, PSME_00046764, PSME_00028218, PSME_00041015, PSME_00056439, PSME_00012828, PSME_00000038, PSME_00054598, PSME_00055312, PSME_00029312, PSME_00025643, PSME_00055775, PSME_00057141, PSME_00009193, PSME_00055625, PSME_00013328, PSME_00041650, PSME_00043941, PSME_00017070, PSME_00003668, PSME_00002606, PSME_00055483,
PSME_00050901, PSME_00003782, PSME_00044248, PSME_00034946, PSME_00019153, PSME_00047899, PSME_00020163, PSME_00016073, PSME_00003315, PSME_00033844, PSME_00005146, PSME_00007835, PSME_00025294, PSME_00015815, PSME_00026433, PSME_00048089, PSME_00056473, PSME_00035372, PSME_00015830, PSME_00055113, PSME_00021424, PSME_00044317, PSME_00033456, PSME_00019205, PSME_00034364,
PSME_00014851, PSME_00056009, PSME_00035638, PSME_00035190, PSME_00018722, PSME_00036563, PSME_00035175, PSME_00013777, PSME_00023571, PSME_00037821, PSME_00033107, PSME_00044753, PSME_00019274, PSME_00020134, PSME_00002333, PSME_00049043, PSME_00028885, PSME_00047310, PSME_00013313, PSME_00017565, PSME_00039570, PSME_00026987, PSME_00010621, PSME_00040508, PSME_00034597,
PSME_00034922, PSME_00037127, PSME_00001199, PSME_00006381, PSME_00039221, PSME_00017629, PSME_00003585, PSME_00000443, PSME_00004288, PSME_00005561, PSME_00053463, PSME_00038050, PSME_00030533, PSME_00021558, PSME_00019836, PSME_00026212, PSME_00040146, PSME_00025515, PSME_00046007, PSME_00019295, PSME_00055783, PSME_00038620, PSME_00023298, PSME_00012251, PSME_00027976,
PSME_00019218, PSME_00025187, PSME_00019312, PSME_00018337, PSME_00020686, PSME_00034156, PSME_00056197, PSME_00049505, PSME_00016968, PSME_00055316, PSME_00034663, PSME_00017499, PSME_00048485, PSME_00016217, PSME_00019627, PSME_00001571, PSME_00019196, PSME_00056518, PSME_00030379, PSME_00056257, PSME_00012783, PSME_00030821, PSME_00031910, PSME_00029292, PSME_00052715,
PSME_00014326, PSME_00048804, PSME_00007256, PSME_00016582, PSME_00048255, PSME_00046806, PSME_00002765, PSME_00004251, PSME_00032721, PSME_00045743, PSME_00032678, PSME_00034497, PSME_00044100, PSME_00025647, PSME_00056421, PSME_00010074, PSME_00033986, PSME_00036824, PSME_00047148, PSME_00022145, PSME_00011325, PSME_00055074, PSME_00038886, PSME_00034985, PSME_00035850,
PSME_00013631, PSME_00019105, PSME_00034640, PSME_00014052, PSME_00032125, PSME_00027066, PSME_00029767, PSME_00009000, PSME_00007688, PSME_00011487, PSME_00055819, PSME_00028420, PSME_00042775, PSME_00011838, PSME_00053108, PSME_00013217, PSME_00026662, PSME_00027481, PSME_00033306, PSME_00000350, PSME_00011432, PSME_00019067, PSME_00029039, PSME_00019866, PSME_00034736,
PSME_00015151, PSME_00018841, PSME_00051496, PSME_00005517, PSME_00043216, PSME_00039802, PSME_00054310, PSME_00056400, PSME_00002464, PSME_00047131, PSME_00020873, PSME_00018462, PSME_00033100, PSME_00012065, PSME_00011409, PSME_00011519, PSME_00042674, PSME_00002601, PSME_00040118, PSME_00036170, PSME_00042208, PSME_00003582, PSME_00045275, PSME_00055800, PSME_00049480,
PSME_00037592, PSME_00050987, PSME_00023623, PSME_00018130, PSME_00018838, PSME_00010356, PSME_00051409, PSME_00016584, PSME_00004805, PSME_00037447, PSME_00040098, PSME_00013516, PSME_00040047, PSME_00004900, PSME_00014561, PSME_00023665, PSME_00025162, PSME_00045632, PSME_00028536, PSME_00005507, PSME_00028960, PSME_00042912, PSME_00040499, PSME_00051913, PSME_00039287,
PSME_00021404, PSME_00021845, PSME_00034710, PSME_00003637, PSME_00027344, PSME_00017297, PSME_00041710, PSME_00003054, PSME_00017796, PSME_00005016, PSME_00013053, PSME_00038667, PSME_00016193, PSME_00023527, PSME_00048000, PSME_00054971, PSME_00023041, PSME_00051313, PSME_00020551, PSME_00046103, PSME_00011211, PSME_00048584, PSME_00053401, PSME_00038038, PSME_00033987,
PSME_00034056, PSME_00010830, PSME_00051808, PSME_00028895, PSME_00028932, PSME_00050760, PSME_00003887, PSME_00049504, PSME_00008135, PSME_00042881, PSME_00042649, PSME_00056054, PSME_00014179, PSME_00012733, PSME_00015410, PSME_00047067, PSME_00034295, PSME_00047081, PSME_00007187, PSME_00042586, PSME_00019539, PSME_00007179, PSME_00006324, PSME_00048045, PSME_00019870,
PSME_00045655, PSME_00046429, PSME_00008149, PSME_00040337, PSME_00054777, PSME_00050129, PSME_00027059, PSME_00024577, PSME_00025334, PSME_00046086, PSME_00009719, PSME_00020022, PSME_00043161, PSME_00016075, PSME_00034841, PSME_00036117, PSME_00022150, PSME_00036971, PSME_00030247, PSME_00005803, PSME_00005117, PSME_00038903, PSME_00025296, PSME_00009648, PSME_00037920,
PSME_00027348, PSME_00035847, PSME_00051037, PSME_00025837, PSME_00044238, PSME_00048807, PSME_00051984, PSME_00013522, PSME_00035248, PSME_00044965, PSME_00007162, PSME_00052305, PSME_00024263, PSME_00013563, PSME_00033983, PSME_00020132, PSME_00032951, PSME_00018874, PSME_00044873, PSME_00057077, PSME_00019792, PSME_00012724, PSME_00009921, PSME_00045022, PSME_00000241,
PSME_00020991, PSME_00028886, PSME_00023021, PSME_00017350, PSME_00005018, PSME_00002636, PSME_00008793, PSME_00005701, PSME_00049726, PSME_00007496, PSME_00034444, PSME_00008610, PSME_00005478, PSME_00042502, PSME_00034617, PSME_00000640, PSME_00001808, PSME_00051791, PSME_00049547, PSME_00021294, PSME_00033002, PSME_00046123, PSME_00015054, PSME_00052090, PSME_00009917,
PSME_00045172, PSME_00030102, PSME_00037414, PSME_00043664, PSME_00006340, PSME_00014779, PSME_00047314, PSME_00005221, PSME_00034986, PSME_00046146, PSME_00048214, PSME_00053091, PSME_00040816, PSME_00015484, PSME_00043015, PSME_00052123, PSME_00006905, PSME_00036239, PSME_00007174, PSME_00027978, PSME_00043504, PSME_00009774, PSME_00026231, PSME_00056351, PSME_00001487,
PSME_00005296, PSME_00001706, PSME_00015785, PSME_00003256, PSME_00016001, PSME_00025385, PSME_00054888, PSME_00049791, PSME_00033335, PSME_00035098, PSME_00028209, PSME_00004893, PSME_00004074, PSME_00055774, PSME_00035102, PSME_00007836, PSME_00024158, PSME_00044752, PSME_00053653, PSME_00022971, PSME_00044327, PSME_00012933, PSME_00037906, PSME_00042795, PSME_00054284,
PSME_00038995, PSME_00005527, PSME_00056886, PSME_00008915, PSME_00032654, PSME_00018776, PSME_00024595, PSME_00013613, PSME_00048924, PSME_00027190, PSME_00054731, PSME_00043192, PSME_00012985, PSME_00029789, PSME_00027518, PSME_00027438, PSME_00023630, PSME_00021960, PSME_00038887, PSME_00000610, PSME_00001016, PSME_00017896, PSME_00001623, PSME_00038976, PSME_00010813,
PSME_00007426, PSME_00025328, PSME_00001455, PSME_00036313, PSME_00016125, PSME_00005523, PSME_00012012, PSME_00024779, PSME_00018490, PSME_00027201, PSME_00035189, PSME_00019978, PSME_00031023, PSME_00038227, PSME_00039295, PSME_00052161, PSME_00051855, PSME_00018997, PSME_00033611, PSME_00030802, PSME_00054372, PSME_00040197, PSME_00007848, PSME_00047775, PSME_00057055,
PSME_00037982, PSME_00033868, PSME_00056319, PSME_00012894, PSME_00045728, PSME_00048590, PSME_00055337, PSME_00040573, PSME_00001616, PSME_00029579, PSME_00022205, PSME_00050702, PSME_00030298, PSME_00026740, PSME_00043425, PSME_00038509, PSME_00048517, PSME_00017519, PSME_00026822, PSME_00044164, PSME_00004348, PSME_00053763, PSME_00013196, PSME_00008167, PSME_00038190,
PSME_00008049, PSME_00056987, PSME_00034671, PSME_00003399, PSME_00031872, PSME_00006393, PSME_00006321, PSME_00047018, PSME_00031267, PSME_00025817, PSME_00030979, PSME_00054728, PSME_00009972, PSME_00014704, PSME_00028925, PSME_00040070, PSME_00014157, PSME_00052537, PSME_00028151, PSME_00053377, PSME_00049456, PSME_00046559, PSME_00051944, PSME_00039669, PSME_00046068,
PSME_00032157, PSME_00043407, PSME_00005088, PSME_00022443, PSME_00044521, PSME_00050900, PSME_00017257, PSME_00013894, PSME_00014183, PSME_00020189, PSME_00038115, PSME_00022990, PSME_00040494, PSME_00035157, PSME_00004484, PSME_00019246, PSME_00006077, PSME_00020438, PSME_00052594, PSME_00034819, PSME_00030517, PSME_00053504, PSME_00031802, PSME_00037781, PSME_00015491,
PSME_00040244, PSME_00019298, PSME_00027535, PSME_00047817, PSME_00004777, PSME_00028330, PSME_00000104, PSME_00024925, PSME_00036257, PSME_00031156, PSME_00034361, PSME_00051883, PSME_00024902, PSME_00019320, PSME_00006400, PSME_00030535, PSME_00008575, PSME_00030195, PSME_00049845, PSME_00004682, PSME_00014377, PSME_00056279, PSME_00020464, PSME_00053802, PSME_00038656,
PSME_00046367, PSME_00043733, PSME_00049312, PSME_00047939, PSME_00002154, PSME_00000474, PSME_00031189, PSME_00011735, PSME_00021080, PSME_00012392, PSME_00055590, PSME_00046214, PSME_00020611, PSME_00046739, PSME_00002766, PSME_00053984, PSME_00014799, PSME_00050706, PSME_00031082, PSME_00030859, PSME_00011250, PSME_00033159, PSME_00037257, PSME_00042228, PSME_00047872,
PSME_00006909, PSME_00040668, PSME_00047308, PSME_00044491, PSME_00031188, PSME_00051804, PSME_00026685, PSME_00036734, PSME_00007597, PSME_00001225, PSME_00011256, PSME_00031005, PSME_00047094, PSME_00041543, PSME_00055885, PSME_00004106, PSME_00019847, PSME_00045515, PSME_00041193, PSME_00053293, PSME_00040624, PSME_00035736, PSME_00028219, PSME_00031244, PSME_00049158,
PSME_00005840, PSME_00015772, PSME_00056801, PSME_00036116, PSME_00037874, PSME_00052657, PSME_00040632, PSME_00040362, PSME_00020949, PSME_00041582, PSME_00050418, PSME_00056615, PSME_00044675, PSME_00000854, PSME_00006468, PSME_00041187, PSME_00024847, PSME_00054906, PSME_00046573, PSME_00051655, PSME_00053439, PSME_00001727, PSME_00050435, PSME_00037743, PSME_00019975,
PSME_00018531, PSME_00007253, PSME_00005005, PSME_00038166, PSME_00043059, PSME_00010266, PSME_00010806, PSME_00007538, PSME_00037593, PSME_00047728, PSME_00052880, PSME_00001323, PSME_00040153, PSME_00004155, PSME_00038662, PSME_00008583, PSME_00049469, PSME_00025751, PSME_00015004

Regulon: PSME_00033041 targets
